RNA biosynthesis > RNA polymerase II-dependent transcription > transcription co-activation > TFIId complex > component SPT3/TAF13
Cucumis sativus, MapMan bin assignment (MapMan store resource 536)

Identifier: 15.3.4.2.8
Parent bin: RNA biosynthesis > RNA polymerase II-dependent transcription > transcription co-activation > TFIId complex

Genes assigned to this bin (1):
- csav3_7g029840
